Organism: Pleomorphomonas carboxyditropha. Proteins placed by automatic annotation (unreviewed entries).

Sub-pathway: dimethylallyl diphosphate from (2E)-4-hydroxy-3-methylbutenyl diphosphate
Step 1 of 1: 4-hydroxy-3-methylbut-2-enyl diphosphate reductase (EC 1.17.7.4). Genes: ispH (CJ014_09550, A0A2G9WXZ1)
  isopentenyl diphosphate + 2 oxidized [2Fe-2S]-[ferredoxin] + H2O = (2E)-4-hydroxy-3-methylbut-2-enyl diphosphate + 2 reduced [2Fe-2S]-[ferredoxin] + 2 H(+) [RHEA:24488]
  dimethylallyl diphosphate + 2 oxidized [2Fe-2S]-[ferredoxin] + H2O = (2E)-4-hydroxy-3-methylbut-2-enyl diphosphate + 2 reduced [2Fe-2S]-[ferredoxin] + 2 H(+) [RHEA:24825]

Pathway: dimethylallyl diphosphate biosynthesis (isoprenoid biosynthesis) in Pleomorphomonas carboxyditropha.
